# Lysosome - Prosopis cineraria
KEGG pathway pcin04142
Organism: Prosopis cineraria (Eukaryotes > Plants > Eudicots > Pea family)
The steps and any description are KEGG's general ones. This genome's genes are matched to them by orthology.
Class: Cellular Processes > Transport and catabolism

## Genes
- 129288672: 1-phosphatidylinositol-3-phosphate 5-kinase FAB1B-like isoform X1 [K00921; EC 2.7.1.150]
- 129290281: 1-phosphatidylinositol-3-phosphate 5-kinase FAB1B-like [K00921; EC 2.7.1.150]
- 129298306: LOW QUALITY PROTEIN: 1-phosphatidylinositol-3-phosphate 5-kinase FAB1B-like [K00921; EC 2.7.1.150]
- 129310988: putative 1-phosphatidylinositol-3-phosphate 5-kinase FAB1C [K00921; EC 2.7.1.150]
- 129312314: putative 1-phosphatidylinositol-3-phosphate 5-kinase FAB1D isoform X1 [K00921; EC 2.7.1.150]
- 129320213: 1-phosphatidylinositol-3-phosphate 5-kinase FAB1B-like isoform X1 [K00921; EC 2.7.1.150]
- 129322130: LOW QUALITY PROTEIN: putative 1-phosphatidylinositol-3-phosphate 5-kinase FAB1C [K00921; EC 2.7.1.150]
- 129292115: triacylglycerol lipase 1 [K01052; EC 3.1.1.13]
- 129295580: triacylglycerol lipase 2-like [K01052; EC 3.1.1.13]
- 129303711: triacylglycerol lipase 2-like isoform X1 [K01052; EC 3.1.1.13]
- 129304359: triacylglycerol lipase 2 isoform X1 [K01052; EC 3.1.1.13]
- 129308434: triacylglycerol lipase 2-like [K01052; EC 3.1.1.13]
- 129317426: triacylglycerol lipase 2-like [K01052; EC 3.1.1.13]
- 129317666: LOW QUALITY PROTEIN: triacylglycerol lipase 2-like [K01052; EC 3.1.1.13]
- 129317694: triacylglycerol lipase 2-like [K01052; EC 3.1.1.13]
- 129317695: triacylglycerol lipase 2-like [K01052; EC 3.1.1.13]
- 129311158: uncharacterized protein LOC129311158 [K01074; EC 3.1.2.22]
- 129322798: uncharacterized protein LOC129322798 isoform X1 [K01074; EC 3.1.2.22]
- 129299063: LOW QUALITY PROTEIN: alpha-N-acetylglucosaminidase-like [K01205; EC 3.2.1.50]
- 129307901: alpha-N-acetylglucosaminidase-like [K01205; EC 3.2.1.50]
- 129315984: alpha-N-acetylglucosaminidase isoform X1 [K01205; EC 3.2.1.50]
- 129293017: alpha-L-fucosidase 1-like [K01206; EC 3.2.1.51]
- 129312848: LOW QUALITY PROTEIN: alpha-L-fucosidase 1 [K01206; EC 3.2.1.51]
- 129296704: LOW QUALITY PROTEIN: cathepsin B-like protease 2 [K01363; EC 3.4.22.1]
- 129306489: cathepsin B-like protease 2 [K01363; EC 3.4.22.1]
- 129320296: pro-cathepsin H-like [K01366; EC 3.4.22.16]
- 129284452: legumain-like isoform X1 [K01369; EC 3.4.22.34]
- 129311310: legumain-like isoform X1 [K01369; EC 3.4.22.34]
- 129318103: vacuolar-processing enzyme-like [K01369; EC 3.4.22.34]
- 129284800: cysteine protease RD19A-like [K01373; EC 3.4.22.41]
- 129292696: cysteine protease RD19A-like [K01373; EC 3.4.22.41]
- 129297286: cysteine proteinase 15A-like isoform X1 [K01373; EC 3.4.22.41]
- 129300019: probable cysteine protease RD19D [K01373; EC 3.4.22.41]
- 129318048: cysteine proteinase 15A-like [K01373; EC 3.4.22.41]
- 129320895: probable cysteine protease RD19D [K01373; EC 3.4.22.41]
- 129314664: probable isoaspartyl peptidase/L-asparaginase 3 isoform X1 [K01444; EC 3.5.1.26]
- 129310534: V-type proton ATPase subunit H-like [K02144]
- 129322059: V-type proton ATPase subunit H-like [K02144]
- 129287438: V-type proton ATPase catalytic subunit A-like isoform X1 [K02145; EC 7.1.2.2]
- 129291171: V-type proton ATPase catalytic subunit [K02145; EC 7.1.2.2]
- 129301422: V-type proton ATPase catalytic subunit A-like [K02145; EC 7.1.2.2]
- 129285163: V-type proton ATPase subunit d2-like isoform X1 [K02146]
- 129306307: V-type proton ATPase subunit d2 [K02146]
- 129293179: V-type proton ATPase subunit B2-like [K02147]
- 129295926: V-type proton ATPase subunit [K02147]
- 129296464: V-type proton ATPase subunit C-like [K02148]
- 129320314: V-type proton ATPase subunit C-like [K02148]
- 129288588: V-type proton ATPase subunit [K02149]
- 129291573: V-type proton ATPase subunit D-like [K02149]
- 129287541: V-type proton ATPase subunit E2 [K02150]
- 129313562: V-type proton ATPase subunit E-like isoform X1 [K02150]
- 129322662: V-type proton ATPase subunit E [K02150]
- 129296599: V-type proton ATPase subunit F [K02151]
- 129305123: V-type proton ATPase subunit F-like [K02151]
- 129306666: V-type proton ATPase subunit F-like [K02151]
- 129308761: V-type proton ATPase subunit F-like [K02151]
- 129287519: V-type proton ATPase subunit G1-like [K02152]
- 129291633: V-type proton ATPase subunit G 1-like [K02152]
- 129300045: V-type proton ATPase subunit G 1-like [K02152]
- 129304720: V-type proton ATPase subunit G-like [K02152]
- 129318449: V-type proton ATPase subunit e1 [K02153]
- 129292695: V-type proton ATPase subunit a3-like [K02154]
- 129313423: V-type proton ATPase subunit a1 isoform X1 [K02154]
- 129315779: V-type proton ATPase subunit a1-like [K02154]
- 129318047: V-type proton ATPase subunit a3-like isoform X1 [K02154]
- 129286027: V-type proton ATPase 16 kDa proteolipid subunit [K02155]
- 129292216: V-type proton ATPase 16 kDa proteolipid subunit [K02155]
- 129294118: V-type proton ATPase 16 kDa proteolipid subunit-like isoform X1 [K02155]
- 129301735: V-type proton ATPase 16 kDa proteolipid subunit-like [K02155]
- 129308284: V-type proton ATPase subunit c''1 [K03661]
- 129294727: clathrin heavy chain 1-like [K04646]
- 129301720: clathrin heavy chain 1 isoform X1 [K04646]
- 129318384: clathrin heavy chain 1-like [K04646]
- 129305077: chloride channel protein CLC-b [K05016]
- 129320084: chloride channel protein CLC-d-like [K05016]
- 129285846: serine/threonine-protein kinase TOR isoform X1 [K07203; EC 2.7.11.1]
- 129287891: regulatory-associated protein of TOR 1 [K07204]
- 129289800: LOW QUALITY PROTEIN: regulatory-associated protein of TOR 1-like [K07204]
- 129286868: ras-related protein Rab7 [K07897; EC 3.6.5.2]
- 129287623: ras-related protein Rab7 [K07897; EC 3.6.5.2]
- 129293907: ras-related protein Rab7 isoform X1 [K07897; EC 3.6.5.2]
- 129308145: ras-related protein Rab7-like [K07897; EC 3.6.5.2]
- 129314091: ras-related protein Rab7-like isoform X1 [K07897; EC 3.6.5.2]
- 129320852: ras-related protein Rab7-like [K07897; EC 3.6.5.2]
- 129292755: ADP-ribosylation factor-like protein 8a isoform X1 [K07955]
- 129295479: ADP-ribosylation factor-like protein 8c isoform X1 [K07955]
- 129300940: ADP-ribosylation factor-like protein 8a isoform X1 [K07955]
- 129301848: ADP-ribosylation factor-like protein 8c isoform X1 [K07955]
- 129311189: ADP-ribosylation factor-like protein 8a [K07955]
- 129317851: ADP-ribosylation factor-like protein 8c [K07955]
- 129305758: target of rapamycin complex subunit LST8 [K08266]
- 129294754: vesicle-associated membrane protein 711 [K08515]
- 129309666: putative vesicle-associated membrane protein 726 [K08515]
- 129312530: vesicle-associated membrane protein 714 [K08515]
- 129285295: uncharacterized protein LOC129285295 [K10532; EC 2.3.1.78]
- 129288261: uncharacterized protein LOC129288261 [K10532; EC 2.3.1.78]
- 129306343: uncharacterized protein LOC129306343 isoform X1 [K10532; EC 2.3.1.78]
- 129309690: uncharacterized protein LOC129309690 isoform X1 [K10532; EC 2.3.1.78]
- 129310439: uncharacterized protein LOC129310439 [K11137]
- 129311141: uncharacterized protein LOC129311141 isoform X1 [K11137]
- 129315750: AP-2 complex subunit alpha-1-like [K11824]
- 129311696: AP-2 complex subunit mu [K11826]
- 129291094: AP-2 complex subunit sigma [K11827]
- 129288419: beta-galactosidase 17 isoform X1 [K12309; EC 3.2.1.23]
- 129296711: beta-hexosaminidase 2-like [K12373; EC 3.2.1.52]
- 129299990: beta-hexosaminidase 1-like isoform X1 [K12373; EC 3.2.1.52]
- 129314141: beta-hexosaminidase 2-like [K12373; EC 3.2.1.52]
- 129317295: beta-hexosaminidase 1 isoform X1 [K12373; EC 3.2.1.52]
- 129288807: uncharacterized protein LOC129288807 [K12382]
- 129291525: LOW QUALITY PROTEIN: uncharacterized protein LOC129291525 [K12382]
- 129293484: uncharacterized protein LOC129293484 [K12385]
- 129303256: uncharacterized protein LOC129303256 isoform X1 [K12385]
- 129293152: cystinosin homolog [K12386]
- 129293764: cystinosin homolog [K12386]
- 129295545: cystinosin homolog isoform X1 [K12386]
- 129297524: cystinosin homolog isoform X1 [K12386]
- 129301039: cystinosin homolog [K12386]
- 129303175: AP-1 complex subunit beta-1 [K12392]
- 129320212: AP-3 complex subunit delta [K12396]
- 129304783: AP-3 complex subunit mu [K12398]
- 129311974: AP-3 complex subunit sigma [K12399]
- 129287204: AP-4 complex subunit sigma-1 [K12403]
- 129295661: amino acid transporter ANT1-like [K14209]
- 129296004: amino acid transporter AVT3C-like [K14209]
- 129307074: amino acid transporter ANT1-like [K14209]
- 129311139: amino acid transporter AVT3C-like [K14209]
- 129315207: amino acid transporter ANT1-like [K14209]
- 129321947: LOW QUALITY PROTEIN: amino acid transporter AVT3C [K14209]
- 129322700: amino acid transporter ANT1 [K14209]
- 129284555: purple acid phosphatase 17-like [K14379; EC 3.1.3.2]
- 129311332: purple acid phosphatase 3 [K14379; EC 3.1.3.2]
- 129316963: purple acid phosphatase 17-like [K14379; EC 3.1.3.2]
- 129288403: protein NRT1\/ PTR FAMILY 5.10-like [K14638]
- 129289593: protein NRT1\/ PTR FAMILY 5.11-like [K14638]
- 129289769: LOW QUALITY PROTEIN: protein NRT1\/ PTR FAMILY 8.1-like [K14638]
- 129295023: protein NRT1\/ PTR FAMILY 5.8-like [K14638]
- 129298284: protein NRT1\/ PTR FAMILY 5.10-like isoform X1 [K14638]
- 129298685: protein NRT1\/ PTR FAMILY 5.4-like [K14638]
- 129298698: protein NRT1\/ PTR FAMILY 4.5-like [K14638]
- 129301675: protein NRT1\/ PTR FAMILY 8.1-like [K14638]
- 129307830: protein NRT1\/ PTR FAMILY 5.8-like [K14638]
- 129311425: protein NRT1\/ PTR FAMILY 7.3-like [K14638]
- 129311581: protein NRT1\/ PTR FAMILY 3.1-like [K14638]
- 129311941: protein NRT1\/ PTR FAMILY 3.1-like [K14638]
- 129312420: protein NRT1\/ PTR FAMILY 5.10-like isoform X1 [K14638]
- 129312893: protein NRT1\/ PTR FAMILY 5.10-like [K14638]
- 129313381: protein NRT1\/ PTR FAMILY 5.10-like [K14638]
- 129313382: protein NRT1\/ PTR FAMILY 5.10-like isoform X1 [K14638]
- 129313383: protein NRT1\/ PTR FAMILY 5.10-like [K14638]
- 129314805: protein NRT1\/ PTR FAMILY 5.4-like [K14638]
- 129314852: LOW QUALITY PROTEIN: protein NRT1\/ PTR FAMILY 5.4-like [K14638]
- 129314890: protein NRT1\/ PTR FAMILY 5.10-like [K14638]
- 129316321: protein NRT1\/ PTR FAMILY 5.4-like isoform X1 [K14638]
- 129316660: protein NRT1\/ PTR FAMILY 5.4-like [K14638]
- 129316662: protein NRT1\/ PTR FAMILY 5.4-like [K14638]
- 129316819: LOW QUALITY PROTEIN: protein NRT1\/ PTR FAMILY 2.7-like [K14638]
- 129316899: protein NRT1\/ PTR FAMILY 5.4-like [K14638]
- 129319065: protein NRT1\/ PTR FAMILY 8.1-like [K14638]
- 129322113: protein NRT1\/ PTR FAMILY 8.3-like isoform X1 [K14638]
- 129322228: protein NRT1\/ PTR FAMILY 8.3-like [K14638]
- 129286995: equilibrative nucleotide transporter 3-like isoform X1 [K15014]
- 129298666: equilibrative nucleotide transporter 8-like [K15014]
- 129310109: equilibrative nucleotide transporter 8-like [K15014]
- 129312485: equilibrative nucleotide transporter 3-like [K15014]
- 129316026: equilibrative nucleotide transporter 3-like isoform X1 [K15014]
- 129321404: equilibrative nucleotide transporter 1 [K15014]
- 129303476: biogenesis of lysosome-related organelles complex 1 subunit 2 isoform X1 [K16750]
- 129291451: vacuolar protein sorting-associated protein 26A [K18466]
- 129299194: vacuolar protein sorting-associated protein 26A-like [K18466]
- 129317861: vacuolar protein sorting-associated protein 29 [K18467]
- 129302502: vacuolar protein sorting-associated protein 35B-like isoform X1 [K18468]
- 129311095: vacuolar protein sorting-associated protein 35A-like isoform X1 [K18468]
- 129321928: AP-5 complex subunit beta-1 [K19022]
- 129312398: AP-5 complex subunit zeta-1 [K19025]
- 129309384: spatacsin [K19026]
- 129303101: zinc finger FYVE domain-containing protein 26 [K19027]
- 129284368: LOW QUALITY PROTEIN: uncharacterized protein LOC129284368 [K19525]
- 129308780: LOW QUALITY PROTEIN: uncharacterized protein LOC129308780 [K19525]
- 129318248: vacuolar protein-sorting-associated protein 11 homolog isoform X1 [K20179]
- 129303170: LOW QUALITY PROTEIN: protein VACUOLELESS1 [K20180]
- 129314830: vacuolar sorting protein 18 isoform X1 [K20181]
- 129314825: LOW QUALITY PROTEIN: vacuolar protein-sorting-associated protein 33 homolog [K20182]
- 129322114: vacuolar sorting protein 39 [K20183]
- 129313117: vacuolar protein sorting-associated protein 41 homolog isoform X1 [K20184]
- 129316030: vacuolar protein sorting-associated protein 41 homolog isoform X1 [K20184]
- 129318779: biogenesis of lysosome-related organelles complex 1 subunit 1 [K20185]
- 129311171: uncharacterized protein LOC129311171 isoform X1 [K20403]
- 129285415: KxDL motif-containing protein 1 [K20818]
- 129290022: metal transporter Nramp3-like [K21398]
- 129290424: LOW QUALITY PROTEIN: metal transporter Nramp6 [K21398]
- 129302874: metal transporter Nramp2-like isoform X1 [K21398]
- 129303674: metal transporter Nramp5-like [K21398]
- 129311978: metal transporter Nramp3-like [K21398]
- 129318997: metal transporter Nramp5-like [K21398]
- 129322930: metal transporter Nramp3-like [K21398]
- 129287994: phosphoinositide phosphatase SAC2-like isoform X1 [K22913; EC 3.1.3.-]
- 129290442: phosphoinositide phosphatase SAC2-like isoform X1 [K22913; EC 3.1.3.-]
- 129305565: phosphatidylinositol-3-phosphatase SAC1-like [K22913; EC 3.1.3.-]
- 129308063: phosphoinositide phosphatase SAC3-like isoform X1 [K22913; EC 3.1.3.-]
- 129312902: phosphatidylinositol-3-phosphatase SAC1 isoform X1 [K22913; EC 3.1.3.-]
- 129287401: rabconnectin-3a [K24155]
- 129322131: rabconnectin-3b [K24738]
